Hexose metabolism in Otus sunia

Class: Carbohydrate metabolism. Proteins placed by automatic annotation (unreviewed entries).

Member: aldose 1-epimerase (EC 5.1.3.3). Genes: ENSOSUG00000015464.1 (A0A8C8BTK6)
  alpha-D-glucose = beta-D-glucose [RHEA:10264]
  alpha-D-galactose = beta-D-galactose [RHEA:28675]
Member: hexokinase (EC 2.7.1.1); glucokinase (EC 2.7.1.2). Genes: ENSOSUG00000003095.1 (A0A8C8ACI1), ENSOSUG00000003206.1 (A0A8C8AEF5)
  D-glucose + ATP = D-glucose 6-phosphate + ADP + H(+) [RHEA:17825]
  a D-hexose + ATP = a D-hexose 6-phosphate + ADP + H(+) [RHEA:22740]
Member: hexokinase (EC 2.7.1.1); glucokinase (EC 2.7.1.2). Genes: ENSOSUG00000000618.1 (A0A8C8A403), ENSOSUG00000010302.1 (A0A8C8B7E5)
  D-glucose + ATP = D-glucose 6-phosphate + ADP + H(+) [RHEA:17825]
  a D-hexose + ATP = a D-hexose 6-phosphate + ADP + H(+) [RHEA:22740]
  D-fructose + ATP = D-fructose 6-phosphate + ADP + H(+) [RHEA:16125]
Member: hexokinase (EC 2.7.1.1); glucokinase (EC 2.7.1.2). Genes: ENSOSUG00000010753.1 (A0A8C8B584)
  D-glucose + ATP = D-glucose 6-phosphate + ADP + H(+) [RHEA:17825]
  a D-hexose + ATP = a D-hexose 6-phosphate + ADP + H(+) [RHEA:22740]
  D-fructose + ATP = D-fructose 6-phosphate + ADP + H(+) [RHEA:16125]
  D-mannose + ATP = D-mannose 6-phosphate + ADP + H(+) [RHEA:11028]
